A KEGG organism pathway
Organism: Erwinia sorbitola (Prokaryotes > Bacteria > Enterobacteria > Erwinia)
Projected from a reference pathway through KEGG orthologs, so not all of it need apply to this organism.

Reaction sequence 1 (genes listed for only part of it):
(1) L-Glutamate => 4-Aminobutanoate. Reaction R00261. No gene is listed for this step.
(2) 4-Aminobutanoate <=> Succinate semialdehyde. 4-Aminobutanoate + 2-Oxoglutarate <=> Succinate semialdehyde + L-Glutamate (R01648, EC 2.6.1.19). Catalysed by 4-aminobutyrate aminotransferase: GN242_06315; 4-aminobutyrate aminotransferase / (S)-3-amino-2-methylpropionate transaminase / 5-aminovalerate transaminase: gabT (GN242_08300), GN242_08410.
(3) Succinate semialdehyde => Succinate. Succinate semialdehyde + NAD+ + H2O <=> Succinate + NADH + H+ (R00713, EC 1.2.1.16, 1.2.1.24). Catalysed by succinate-semialdehyde dehydrogenase / glutarate-semialdehyde dehydrogenase: GN242_08240, GN242_10085, GN242_13310; succinate-semialdehyde dehydrogenase: GN242_21530. Alternatively: Succinate semialdehyde + NADP+ + H2O <=> Succinate + NADPH + H+ (R00714, EC 1.2.1.16, 1.2.1.79). Catalysed by succinate-semialdehyde dehydrogenase / glutarate-semialdehyde dehydrogenase: GN242_08240, GN242_10085, GN242_13310; succinate-semialdehyde dehydrogenase: GN242_21530.

Further reactions:
Acetyl-CoA <=> Acetoacetyl-CoA. 2 Acetyl-CoA <=> CoA + Acetoacetyl-CoA (R00238, EC 2.3.1.9). Catalysed by acetyl-CoA C-acetyltransferase: GN242_17420, GN242_20825.
Succinate <=> Fumarate. Quinone + Succinate <=> Hydroquinone + Fumarate (R02164, EC 1.3.5.1). Catalysed by succinate dehydrogenase flavoprotein subunit: sdhA (GN242_14630); succinate dehydrogenase iron-sulfur subunit: sdhB (GN242_14625); succinate dehydrogenase cytochrome b subunit: sdhC (GN242_14640); succinate dehydrogenase membrane anchor subunit: sdhD (GN242_14635); succinate dehydrogenase flavoprotein subunit: frdA (GN242_18825); succinate dehydrogenase iron-sulfur subunit: GN242_18830; succinate dehydrogenase subunit C: frdC (GN242_18835); succinate dehydrogenase subunit D: frdD (GN242_18840).
(R)-Malate <=> Pyruvate. (R)-Malate + NAD+ <=> Pyruvate + CO2 + NADH + H+ (R00215, EC 1.1.1.83). Catalysed by tartrate dehydrogenase/decarboxylase / D-malate dehydrogenase: GN242_02825.
Pyruvate => Acetyl-CoA. Acetyl-CoA + Formate <=> CoA + Pyruvate (R00212, EC 2.3.1.54). Catalysed by formate C-acetyltransferase: pflB (GN242_13620).
Pyruvate => (S)-2-Acetolactate. (S)-2-Acetolactate + CO2 <=> 2 Pyruvate (R00226, EC 2.2.1.6). Catalysed by acetolactate synthase I/II/III large subunit: ilvI (GN242_17680), GN242_20260, alsS (GN242_21120); acetolactate synthase I/III small subunit: ilvN (GN242_17675); acetolactate synthase II small subunit: ilvM (GN242_20255).
(S)-2-Acetolactate => (R)-Acetoin. (S)-2-Acetolactate <=> (R)-Acetoin + CO2 (R02948, EC 4.1.1.5). Catalysed by acetolactate decarboxylase: budA (GN242_21125).
(R)-Acetoin <=> (R,R)-Butane-2,3-diol. (R,R)-Butane-2,3-diol + NAD+ <=> (R)-Acetoin + NADH + H+ (R02946, EC 1.1.1.4). Catalysed by (R,R)-butanediol dehydrogenase / meso-butanediol dehydrogenase / diacetyl reductase: GN242_08000; meso-butanediol dehydrogenase / (S,S)-butanediol dehydrogenase / diacetyl reductase: GN242_02650, GN242_21115.
Diacetyl => (R)-Acetoin. (R)-Acetoin + NAD+ <=> Diacetyl + NADH + H+ (R02855, EC 1.1.1.303). Catalysed by (R,R)-butanediol dehydrogenase / meso-butanediol dehydrogenase / diacetyl reductase: GN242_08000; meso-butanediol dehydrogenase / (S,S)-butanediol dehydrogenase / diacetyl reductase: GN242_02650, GN242_21115.
Diacetyl => (S)-Acetoin. Diacetyl + NADH + H+ <=> (S)-Acetoin + NAD+ (R09078, EC 1.1.1.304). Catalysed by meso-butanediol dehydrogenase / (S,S)-butanediol dehydrogenase / diacetyl reductase: GN242_02650, GN242_21115.
(S)-Acetoin <=> (S,S)-Butane-2,3-diol. (S,S)-Butane-2,3-diol + NAD+ <=> (S)-Acetoin + NADH + H+ (R03707, EC 1.1.1.76). Catalysed by meso-butanediol dehydrogenase / (S,S)-butanediol dehydrogenase / diacetyl reductase: GN242_02650, GN242_21115.
Butanal => Butanoyl-CoA. Butanal + CoA + NAD+ <=> Butanoyl-CoA + NADH + H+ (R01172, EC 1.2.1.10). Catalysed by acetaldehyde dehydrogenase (acetylating): GN242_15585; acetaldehyde dehydrogenase / alcohol dehydrogenase: adhE (GN242_10915).
Crotonoyl-CoA => Butanoyl-CoA. Butanoyl-CoA + NAD+ <=> Crotonoyl-CoA + NADH + H+ (R01171, EC 1.3.1.44). Catalysed by enoyl-[acyl-carrier protein] reductase / trans-2-enoyl-CoA reductase (NAD+): fabV (GN242_09860).
Crotonoyl-CoA <=> (S)-3-Hydroxybutanoyl-CoA. (S)-3-Hydroxybutanoyl-CoA <=> Crotonoyl-CoA + H2O (R03026, EC 4.2.1.17). Catalysed by 3-hydroxyacyl-CoA dehydrogenase / enoyl-CoA hydratase / 3-hydroxybutyryl-CoA epimerase: fadJ (GN242_06065); 3-hydroxyacyl-CoA dehydrogenase / enoyl-CoA hydratase / 3-hydroxybutyryl-CoA epimerase / enoyl-CoA isomerase: fadB (GN242_19885).
(S)-3-Hydroxybutanoyl-CoA <=> Acetoacetyl-CoA. (S)-3-Hydroxybutanoyl-CoA + NAD+ <=> Acetoacetyl-CoA + NADH + H+ (R01975, EC 1.1.1.35). Catalysed by 3-hydroxyacyl-CoA dehydrogenase / enoyl-CoA hydratase / 3-hydroxybutyryl-CoA epimerase: fadJ; 3-hydroxyacyl-CoA dehydrogenase / enoyl-CoA hydratase / 3-hydroxybutyryl-CoA epimerase / enoyl-CoA isomerase: fadB.
(S)-3-Hydroxybutanoyl-CoA <=> (R)-3-Hydroxybutanoyl-CoA (R03276, EC 5.1.2.3). Catalysed by 3-hydroxyacyl-CoA dehydrogenase / enoyl-CoA hydratase / 3-hydroxybutyryl-CoA epimerase: fadJ; 3-hydroxyacyl-CoA dehydrogenase / enoyl-CoA hydratase / 3-hydroxybutyryl-CoA epimerase / enoyl-CoA isomerase: fadB.
meso-2,3-Butanediol <=> (S)-Acetoin. meso-2,3-Butanediol + NAD+ <=> (S)-Acetoin + NADH + H+ (R10504, EC 1.1.1.-). Catalysed by (R,R)-butanediol dehydrogenase / meso-butanediol dehydrogenase / diacetyl reductase: GN242_08000.
meso-2,3-Butanediol <=> (R)-Acetoin. meso-2,3-Butanediol + NAD+ <=> (R)-Acetoin + NADH + H+ (R10505, EC 1.1.1.-). Catalysed by meso-butanediol dehydrogenase / (S,S)-butanediol dehydrogenase / diacetyl reductase: GN242_02650, GN242_21115.

Name of this pathway: Butanoate metabolism - Erwinia sorbitola
KEGG pathway erwi00650
Class: Metabolism > Carbohydrate metabolism
